One subsystem of KBase model GCF_000024625.1, a genome-scale metabolic model of Methanocaldococcus vulcanius M7: 24 reactions and 18 genes.
The model file names no subsystems; reactions are grouped by the subsystem or pathway that their identifiers have in BiGG, VMH, KEGG or MetaCyc, so a group may be only a fragment of its pathway.

1. ATP:CMP phosphotransferase, EC 2.7.4.14, 2.7.4.25
   ATP + CMP + H+ <=> ADP + CDP  (cytosol)
   Genes: cmk

2. ATP:CDP phosphotransferase, EC 2.7.4.6
   ATP + CDP <=> ADP + CTP  (cytosol)
   Genes: METVU_RS03355

3. 2'-Deoxyuridine 5'-triphosphate:oxydized-thioredoxin 2'-oxidoreductase, EC 1.17.4.2
   CTP + trdrd => H2O + dCTP + trdox  (cytosol)
   Genes: nrdD

4. ATP:dCDP phosphotransferase, EC 2.7.4.6
   ATP + dCDP <=> ADP + dCTP  (cytosol)
   Genes: METVU_RS03355

5. NADPH:oxidized-thioredoxin oxidoreductase, EC 1.6.4.5, 1.8.1.9
   NADPH + H+ + trdox <=> NADP + trdrd  (cytosol)
   Genes: trxR

6. 2'-Deoxyuridine 5'-triphosphate:oxydized-thioredoxin 2'-oxidoreductase, EC 1.17.4.2
   UTP + trdrd => H2O + dUTP + trdox  (cytosol)
   Genes: nrdD

7. ATP:dUDP phosphotransferase, EC 2.7.4.6
   ATP + dUDP <=> ADP + dUTP  (cytosol)
   Genes: METVU_RS03355

8. dUTP nucleotidohydrolase, EC 3.6.1.19, 3.6.1.23
   H2O + dUTP => PPi + 2 H+ + dUMP  (cytosol)
   Genes: METVU_RS06220

9. 2'-Deoxyuridine 5'-monophosphate phosphohydrolase, EC 3.1.3.5
   H2O + dUMP => Phosphate + Deoxyuridine  (cytosol)
   Genes: surE

10. 5,10-Methylenetetrahydrofolate:dUMP C-methyltransferase, EC 2.1.1.45
   5-10-Methylenetetrahydrofolate + dUMP => dTMP + Dihydrofolate  (cytosol)
   Genes: METVU_RS02250

11. ATP:dTMP phosphotransferase, EC 2.7.4.12, 2.7.4.13, 2.7.4.9
   ATP + H+ + dTMP <=> ADP + dTDP  (cytosol)
   Genes: tmk

12. ATP:dTDP phosphotransferase, EC 2.7.4.6
   ATP + dTDP <=> ADP + TTP  (cytosol)
   Genes: METVU_RS03355

13. UTP:ammonia ligase(ADP-forming), EC 6.3.4.2
   ATP + NH3 + UTP <=> ADP + Phosphate + CTP + 2 H+  (cytosol)
   Genes: pyrG

14. ATP:dCMP phosphotransferase, EC 2.7.4.14, 2.7.4.25
   ATP + H+ + dCMP <=> ADP + dCDP  (cytosol)
   Genes: cmk

15. Orotidine-5'-phosphate:diphosphate phospho-alpha-D-ribosyl-transferase, EC 2.4.2.10
   PRPP + Orotate => PPi + H+ + Orotidylic acid  (cytosol)
   Genes: pyrE

16. orotidine-5'-phosphate carboxy-lyase (UMP-forming), EC 4.1.1.23
   H+ + Orotidylic acid => CO2 + UMP  (cytosol)
   Genes: pyrF

17. (S)-Dihydroorotate amidohydrolase, EC 3.5.2.3
   H2O + S-Dihydroorotate <=> H+ + N-Carbamoyl-L-aspartate  (cytosol)
   Genes: pyrC

18. ITP:cytidine 5'-phosphotransferase, EC 2.7.1.48
   ITP + Cytidine <=> CMP + H+ + IDP  (cytosol)
   Genes: cmk

19. uracil hydro-lyase (adding D-ribose 5-phosphate;pseudouridine-5'-phosphate-forming), EC 3.2.-.-, 4.2.1.70
   Uracil + ribose-5-phosphate => H2O + Pseudouridine 5'-phosphate  (cytosol)
   Genes: truA

20. P1,P4-bis(5'-uridyl)-tetraphosphate uridylohydrolase, EC 3.6.1.17
   H2O + UppppU => UTP + H+ + UMP  (cytosol)
   Genes: METVU_RS01415

21. UTP:L-glutamine amido-ligase (ADP-forming), EC 6.3.4.2
   H2O + ATP + L-Glutamine + UTP => ADP + Phosphate + L-Glutamate + CTP + 2 H+  (cytosol)
   Genes: pyrG

22. ATP:UDP phosphotransferase, EC 2.7.4.6
   ATP + UDP <=> ADP + UTP  (cytosol)
   Genes: METVU_RS03355

23. hydrogen-carbonate:L-glutamine amido-ligase (ADP-forming, carbamate-phosphorylating), EC 6.3.5.5
   H2O + 2 ATP + L-Glutamine + H2CO3 => 2 ADP + Phosphate + L-Glutamate + 2 H+ + Carbamoylphosphate  (cytosol)
   Genes: carB and carA and carB

24. Carbamoyl-phosphate:L-aspartate carbamoyltransferase, EC 2.1.3.2
   L-Aspartate + Carbamoylphosphate => Phosphate + H+ + N-Carbamoyl-L-aspartate  (cytosol)
   Genes: pyrB or pyrI

Genes: cmk, METVU_RS03355, nrdD, pyrF, pyrE, pyrC, truA, pyrG, pyrB, pyrI, METVU_RS01415, carB, carA, surE, METVU_RS06220, tmk, trxR, METVU_RS02250

Subsystem: Pyrimidine metabolism